Organism: Pseudomonas linyingensis. Proteins placed by automatic annotation (unreviewed entries).

Sub-pathway: UDP from UMP (UMPK route)
Step 1 of 1: UMP kinase (EC 2.7.4.22). Genes: pyrH (SAMN05216201_12828, A0A1H7CMM9)
  UMP + ATP = UDP + ADP [RHEA:24400]

Sub-pathway: CTP from UDP
Step 2 of 2: CTP synthase (glutamine hydrolyzing) (EC 6.3.4.2). Genes: pyrG (SAMN05216201_10315, A0A1H6U9Y5)
  UTP + L-glutamine + ATP + H2O = CTP + L-glutamate + ADP + phosphate + 2 H(+) [RHEA:26426]
  L-glutamine + H2O = L-glutamate + NH4(+) [RHEA:15889]
  UTP + NH4(+) + ATP = CTP + ADP + phosphate + 2 H(+) [RHEA:16597]

Pathway: CTP biosynthesis via de novo pathway (pyrimidine metabolism) in Pseudomonas linyingensis.
